Purine biosynthesis in Granulosicoccus antarcticus IMCC3135

Genome GCF_002215215.1 (Gammaproteobacteria); 16 of 20 orthologous groups present.

- PurF, Glutamine phosphoribosylpyrophosphate amidotransferase (COG0034; EC 2.4.2.14): IMCC3135_RS26080 (WP_088920254.1, 499 aa)
- PurD, Phosphoribosylamine-glycine ligase (COG0151; EC 6.3.4.13): IMCC3135_RS06810 (WP_088916924.1, 423 aa)
- PurN, Folate-dependent phosphoribosylglycinamide formyltransferase (COG0299; EC 2.1.2.2): IMCC3135_RS29860 (WP_088920908.1, 210 aa)
- PurU, Formyltetrahydrofolate hydrolase (COG0788; EC 3.5.1.10): IMCC3135_RS23900 (WP_088919880.1, 290 aa)
- PurL1, Phosphoribosylformylglycinamidine (FGAM) synthase, synthetase domain (COG0046; EC 6.3.5.3): IMCC3135_RS23840 (WP_088919869.1, 1304 aa)
- PurL2, Phosphoribosylformylglycinamidine (FGAM) synthase, glutamine amidotransferase domain (COG0047; EC 6.3.5.3): IMCC3135_RS23840 (WP_088919869.1, 1304 aa)
- PurM, Phosphoribosylaminoimidazole (AIR) synthetase (COG0150; EC 6.3.3.1): IMCC3135_RS29855 (WP_236994848.1, 337 aa)
- PurK, Phosphoribosylaminoimidazole carboxylase (NCAIR synthetase) (COG0026; EC 6.3.4.18): IMCC3135_RS07385 (WP_088917022.1, 388 aa)
- PurE, Phosphoribosylcarboxyaminoimidazole (NCAIR) mutase (COG0041; EC 5.4.99.18): IMCC3135_RS07380 (WP_088917021.1, 165 aa)
- PurC, Phosphoribosylaminoimidazole-succinocarboxamide (SAICAR) synthase (COG0152; EC 6.3.2.6): IMCC3135_RS07375 (WP_088921729.1, 299 aa)
- PurB, Adenylosuccinate lyase (COG0015; EC 4.3.2.2): IMCC3135_RS15365 (WP_088918429.1, 353 aa), IMCC3135_RS24395 (WP_088919966.1, 454 aa)
- PurH, Phosphoribosylaminoimidazolecarboxamide formyltransferase (AICAR transformylase) (COG0138; EC 2.1.2.3): IMCC3135_RS06515 (WP_088916868.1, 528 aa)
- PurA, Adenylosuccinate synthase (COG0104; EC 6.3.4.4): IMCC3135_RS24765 (WP_088920031.1, 435 aa)
- GuaB, IMP dehydrogenase/GMP reductase (COG0516; EC 1.1.1.205): IMCC3135_RS25930 (WP_088920229.1, 486 aa)
- GuaA1, GMP synthase, glutamine amidotransferase domain (COG0518; EC 6.3.5.2): IMCC3135_RS00890 (WP_088915857.1, 241 aa), IMCC3135_RS06850 (WP_088921714.1, 252 aa), IMCC3135_RS25925 (WP_088920228.1, 524 aa), IMCC3135_RS26690 (WP_088920366.1, 232 aa)
- GuaA2, GMP synthase, PP-ATPase domain/subunit (COG0519; EC 6.3.5.2): IMCC3135_RS25925 (WP_088920228.1, 524 aa)
Not found in this genome: PurT (COG0027), PurS (COG1828), PurP (COG1759), PurO (COG3363)
